# Cell cycle organisation > organelle division > plastid division > peptidoglycan system > GlcNAc:UDP-N-acetylmuramic acid pentapeptide-PP-undecaprenol formation

Organism: Lupinus albus
Source: MapMan bin assignment (PLAZA 5.0)

Cell cycle organisation > organelle division > plastid division > peptidoglycan system > GlcNAc:UDP-N-acetylmuramic acid pentapeptide-PP-undecaprenol formation > enzyme MraY (1):
- Lalb_Chr18g0055531

Identifier: 13.6.1.8.3
Parent bin: Cell cycle organisation > organelle division > plastid division > peptidoglycan system
Child terms with annotated genes: Cell cycle organisation > organelle division > plastid division > peptidoglycan system > GlcNAc:UDP-N-acetylmuramic acid pentapeptide-PP-undecaprenol formation > enzyme MraY (1)
